Organism: Microbacterium oleivorans. Proteins placed by automatic annotation (unreviewed entries).

Sub-pathway: L-seryl-tRNA(Sec) from L-serine and tRNA(Sec)
Step 1 of 1: serine--tRNA ligase (EC 6.1.1.11). Genes: serS (BW34_01260, A0A031FXC9)
  tRNA(Ser) + L-serine + ATP = L-seryl-tRNA(Ser) + AMP + diphosphate + H(+) [RHEA:12292]
  tRNA(Sec) + L-serine + ATP = L-seryl-tRNA(Sec) + AMP + diphosphate + H(+) [RHEA:42580]

Pathway: selenocysteinyl-tRNA(Sec) biosynthesis (aminoacyl-trna biosynthesis) in Microbacterium oleivorans.
